Organism: Massilia eurypsychrophila. Proteins placed by automatic annotation (unreviewed entries).

Sub-pathway: L-histidine from 5-phospho-alpha-D-ribose 1-diphosphate
Step 1 of 9: ATP phosphoribosyltransferase (EC 2.4.2.17). Genes: hisG (CR105_00730, A0A2G8TNB2)
  1-(5-phospho-beta-D-ribosyl)-ATP + diphosphate = 5-phospho-alpha-D-ribose 1-diphosphate + ATP [RHEA:18473]
Step 2 of 9: phosphoribosyl-ATP diphosphatase (EC 3.6.1.31). Genes: hisE (CR105_00685, A0A2G8TM86)
  1-(5-phospho-beta-D-ribosyl)-ATP + H2O = 1-(5-phospho-beta-D-ribosyl)-5'-AMP + diphosphate + H(+) [RHEA:22828]
Step 3 of 9: phosphoribosyl-AMP cyclohydrolase (EC 3.5.4.19); phosphoribosyl-ATP diphosphatase (EC 3.6.1.31). Genes: hisI (CR105_00690, A0A2G8TL41)
  1-(5-phospho-beta-D-ribosyl)-5'-AMP + H2O = 1-(5-phospho-beta-D-ribosyl)-5-[(5-phospho-beta-D-ribosylamino)methylideneamino]imidazole-4-carboxamide [RHEA:20049]
  1-(5-phospho-beta-D-ribosyl)-ATP + H2O = 1-(5-phospho-beta-D-ribosyl)-5'-AMP + diphosphate + H(+) [RHEA:22828]
Step 4 of 9: 1-(5-phosphoribosyl)-5-[(5-phosphoribosylamino)methylideneamino]imidazole-4-carboxamide isomerase (EC 5.3.1.16). Genes: hisA (CR105_00700, A0A2G8TKZ4)
  1-(5-phospho-beta-D-ribosyl)-5-[(5-phospho-beta-D-ribosylamino)methylideneamino]imidazole-4-carboxamide = 5-[(5-phospho-1-deoxy-D-ribulos-1-ylimino)methylamino]-1-(5-phospho-beta-D-ribosyl)imidazole-4-carboxamide [RHEA:15469]
Step 5 of 9: imidazole glycerol-phosphate synthase (EC 4.3.2.10). Genes: hisF (CR105_00695, A0A2G8TKY7)
  5-[(5-phospho-1-deoxy-D-ribulos-1-ylimino)methylamino]-1-(5-phospho-beta-D-ribosyl)imidazole-4-carboxamide + L-glutamine = D-erythro-1-(imidazol-4-yl)glycerol 3-phosphate + 5-amino-1-(5-phospho-beta-D-ribosyl)imidazole-4-carboxamide + L-glutamate + H(+) [RHEA:24793]
Step 5 of 9: imidazole glycerol-phosphate synthase (EC 4.3.2.10); glutaminase (EC 3.5.1.2). Genes: hisH (CR105_00705, A0A2G8TL03)
  5-[(5-phospho-1-deoxy-D-ribulos-1-ylimino)methylamino]-1-(5-phospho-beta-D-ribosyl)imidazole-4-carboxamide + L-glutamine = D-erythro-1-(imidazol-4-yl)glycerol 3-phosphate + 5-amino-1-(5-phospho-beta-D-ribosyl)imidazole-4-carboxamide + L-glutamate + H(+) [RHEA:24793]
  L-glutamine + H2O = L-glutamate + NH4(+) [RHEA:15889]
Step 6 of 9: imidazoleglycerol-phosphate dehydratase (EC 4.2.1.19). Genes: hisB (CR105_00710, A0A2G8TKZ6)
  D-erythro-1-(imidazol-4-yl)glycerol 3-phosphate = 3-(imidazol-4-yl)-2-oxopropyl phosphate + H2O [RHEA:11040]
Step 7 of 9: histidinol-phosphate transaminase (EC 2.6.1.9). Genes: hisC (CR105_25875, A0A2G8T7V4), hisC (CR105_14085, A0A2G8TEY6), hisC (CR105_00715, A0A2G8TL49)
  L-histidinol phosphate + 2-oxoglutarate = 3-(imidazol-4-yl)-2-oxopropyl phosphate + L-glutamate [RHEA:23744]
Step 9 of 9: histidinol dehydrogenase (EC 1.1.1.23). Genes: hisD (CR105_00725, A0A2G8TL08)
  L-histidinol + 2 NAD(+) + H2O = L-histidine + 2 NADH + 3 H(+) [RHEA:20641]

Not placed at a step:
Other members. Genes: hisZ (CR105_23695, A0A2G8T8W1)

Pathway: L-histidine biosynthesis (amino-acid biosynthesis) in Massilia eurypsychrophila.
